Methionine biosynthesis in Faecalibaculum rodentium ALO17

Genome GCF_001564455.1 (Erysipelotrichia); 6 of 10 orthologous groups present.

- ThrA, Homoserine dehydrogenase (COG0460; EC 1.1.1.3): aalo17_RS07865 (WP_067557876.1, 371 aa)
  (1) L-homoserine + NAD(+) = L-aspartate 4-semialdehyde + NADH + H(+). (2) L-homoserine + NADP(+) = L-aspartate 4-semialdehyde + NADPH + H(+)
- MetA, Homoserine O-succinyltransferase (COG1897; EC 2.3.1.46): aalo17_RS00895 (WP_067554322.1, 321 aa)
  L-homoserine + succinyl-CoA = O-succinyl-L-homoserine + CoA
- MET17, O-acetylhomoserine sulfhydrylase (COG2873; EC 2.5.1.49): aalo17_RS00900 (WP_067560028.1, 423 aa), aalo17_RS05435 (WP_067560127.1, 432 aa)
  O-acetyl-L-homoserine + methanethiol = L-methionine + acetate + H(+)
- MetH1, Methionine synthase I (cobalamin-dependent), methyltransferase domain (COG0646; EC 2.1.1.13): aalo17_RS07450 (WP_158507759.1, 577 aa), aalo17_RS07455 (WP_082743313.1, 800 aa)
  (6S)-5-methyl-5,6,7,8-tetrahydrofolate + L-homocysteine = (6S)-5,6,7,8-tetrahydrofolate + L-methionine
- MetH2, Methionine synthase I, cobalamin-binding domain (COG1410; EC 2.1.1.13): aalo17_RS07455 (WP_082743313.1, 800 aa)
  (6S)-5-methyl-5,6,7,8-tetrahydrofolate + L-homocysteine = (6S)-5,6,7,8-tetrahydrofolate + L-methionine
- MetK, S-adenosylmethionine synthetase (COG0192; EC 2.5.1.6): aalo17_RS03195 (WP_067555523.1, 363 aa)
  L-methionine + ATP + H2O = S-adenosyl-L-methionine + phosphate + diphosphate
Not found in this genome: MetC (COG0626), MET2 (COG2021), MetE (COG0620), MetK2 (COG1812)
